EMBL GEMs Streptomyces virginiae NRRL ISP 5094: Alternate Carbon Metabolism
Organism: Streptomyces virginiae NRRL ISP 5094
93 reactions and 106 genes.
The model file names no subsystems; reactions are grouped by the subsystem or pathway that their identifiers have in BiGG, VMH, KEGG or MetaCyc, so a group may be only a fragment of its pathway.

reaction | equation | compartment | EC | gene rule | PMID
12PPDt: S-Propane-1,2-diol facilitated transport | (S)-Propane-1,2-diol [extracellular space] <=> (S)-Propane-1,2-diol [cytosol] | several | - | WP_030825091.1 or WP_078905757.1 | -
2HH24DDH1: 2hh24dd hydratase | H2O + 2-Hydroxyhepta-2-4-dienedioate => 2,4-Dihydroxyhept-2-enedioate | cytosol | - | WP_030821285.1 | -
DHEDAA: 2,4-dihydroxyhept-2-ene-1,7-dioic acid aldolase | 2,4-Dihydroxyhept-2-enedioate => Pyruvate + Succinic semialdehyde | cytosol | 4.1.2.52 | - | -
MCITL2: Methylisocitrate lyase | Methylisocitrate <=> Pyruvate + Succinate | cytosol | 4.1.3.30 | WP_030832845.1 or WP_045936444.1 | -
AB6PGH: Arbutin 6-phosphate glucohydrolase | Arbutin 6-phosphate + H2O => D-Glucose 6-phosphate + Hydroquinone | cytosol | 3.2.1.86 | WP_030818937.1 or WP_030894619.1 | -
PGMT: Phosphoglucomutase | D-Glucose 1-phosphate <=> D-Glucose 6-phosphate | cytosol | 5.4.2.5 | WP_030665194.1 or WP_030818739.1 | -
TRE6PS: Alpha,alpha-trehalose-phosphate synthase (UDP-forming) | D-Glucose 6-phosphate + UDPglucose => H+ + Alpha,alpha'-Trehalose 6-phosphate + UDP | cytosol | 2.4.1.15 | WP_030902174.1 | -
TRE6PP: Trehalose-phosphatase | H2O + Alpha,alpha'-Trehalose 6-phosphate => Phosphate + Trehalose | cytosol | 3.1.3.12 | WP_030823425.1 | -
MTI: Maltose trehalose isomerase | Trehalose <=> Maltose | cytosol | 5.4.99.16 | WP_030826712.1 | -
AMALT1: Amylomaltase (maltotriose) | Maltose + Maltotriose => D-Glucose + Maltotetraose | cytosol | 2.4.1.25 | WP_078848323.1 | -
AMALT2: Amylomaltase (maltotetraose) | Maltose + Maltotetraose => D-Glucose + Maltopentaose | cytosol | 2.4.1.25 | WP_078848323.1 | -
AMALT3: Amylomaltase (maltopentaose) | Maltose + Maltopentaose => D-Glucose + Maltohexaose | cytosol | 2.4.1.25 | WP_078848323.1 | -
AMALT4: Amylomaltase (maltohexaose) | Maltose + Maltohexaose => D-Glucose + Maltoheptaose | cytosol | 2.4.1.25 | WP_078848323.1 | -
MLTG5: Maltodextrin glucosidase (maltoheptaose) | H2O + Maltoheptaose => D-Glucose + Maltohexaose | cytosol | 3.2.1.20 | WP_078905887.1 | -
MLTG4: Maltodextrin glucosidase (maltohexaose) | H2O + Maltohexaose => D-Glucose + Maltopentaose | cytosol | 3.2.1.20 | WP_078905887.1 | -
MLTG3: Maltodextrin glucosidase (maltopentaose) | H2O + Maltopentaose => D-Glucose + Maltotetraose | cytosol | 3.2.1.74 | WP_078905887.1 | -
MLTG2: Maltodextrin glucosidase (maltotetraose) | H2O + Maltotetraose => D-Glucose + Maltotriose | cytosol | - | WP_078905887.1 | -
MLTG1: Maltodextrin glucosidase (maltotriose) | H2O + Maltotriose => D-Glucose + Maltose | cytosol | 3.2.1.20 | WP_078905887.1 | -
ACM6PH: N-acetylmuramate 6-phosphate hydrolase | N-acetylmuramate 6-phosphate + H2O => N-Acetyl-D-glucosamine 6-phosphate + D-Lactate | cytosol | 4.2.1.126 | WP_030902207.1 | -
AGDC: N-acetylglucosamine-6-phosphate deacetylase | N-Acetyl-D-glucosamine 6-phosphate + H2O => Acetate + D-Glucosamine 6-phosphate | cytosol | 3.5.1.25 | WP_030823413.1 | -
G6PDA: Glucosamine-6-phosphate deaminase | D-Glucosamine 6-phosphate + H2O => D-Fructose 6-phosphate + Ammonium | cytosol | 3.5.99.6 | WP_030818451.1 or WP_030829336.1 | -
MAN6PI: Mannose-6-phosphate isomerase | D-Mannose 6-phosphate <=> D-Fructose 6-phosphate | cytosol | 5.3.1.8 | WP_030820421.1 or WP_030834135.1 | -
ALCD19: Alcohol dehydrogenase (glycerol) | D-Glyceraldehyde + H+ + Nicotinamide adenine dinucleotide - reduced <=> Glycerol + Nicotinamide adenine dinucleotide | cytosol | 1.1.1.72 | WP_030902471.1 | -
GLYK: Glycerol kinase | ATP + Glycerol => ADP + Glycerol 3-phosphate + H+ | cytosol | 2.7.1.30 | WP_030825094.1 or WP_030897428.1 | -
G3PT: Glycerol-3-phosphatase | Glycerol 3-phosphate + H2O => Glycerol + Phosphate | cytosol | 3.1.3.21 | WP_030894843.1 | -
ALDD19xr: Aldehyde dehydrogenase (phenylacetaldehyde, NAD) | H2O + Nicotinamide adenine dinucleotide + Phenylacetaldehyde <=> 2 H+ + Nicotinamide adenine dinucleotide - reduced + Phenylacetic acid | cytosol | 1.2.1.5 | WP_030902760.1 | -
PACCOAL: Phenylacetate-CoA ligase | ATP + Coenzyme A + Phenylacetic acid => AMP + Phenylacetyl-CoA + Diphosphate | cytosol | 6.2.1.30 | WP_030832123.1 or WP_030895492.1 | -
PACCOAE: Ring 1,2-phenylacetyl-CoA epoxidase (NADPH) | H+ + Nicotinamide adenine dinucleotide phosphate - reduced + O2 + Phenylacetyl-CoA => H2O + Nicotinamide adenine dinucleotide phosphate + Ring 1,2-epoxyphenylacetyl-CoA | cytosol | - | paaD [WP_030647628_1] and WP_030817164.1 and WP_030817166.1 and WP_030894062.1 and WP_030900428.1 | -
REPHACCOAI: Ring 1,2-epoxyphenylacetyl-CoA isomerase (oxepin-CoA forming) | Ring 1,2-epoxyphenylacetyl-CoA <=> 2-oxepin-2(3H)-ylideneacetyl-CoA | cytosol | - | WP_030896630.1 or WP_078906152.1 | -
OXCOAHDH: Oxepin-CoA hydrolase/ 3-oxo-5,6-dehydrosuberyl-CoA semialdehyde dehydrogenase (NADP+) | 2-oxepin-2(3H)-ylideneacetyl-CoA + 2 H2O + Nicotinamide adenine dinucleotide phosphate => 3-oxo-5,6-dehydrosuberyl-CoA + 2 H+ + Nicotinamide adenine dinucleotide phosphate - reduced | cytosol | - | - | -
OXDHCOAT: 3-oxo-5,6-dehydrosuberyl-CoA thiolase | 3-oxo-5,6-dehydrosuberyl-CoA + Coenzyme A => 2,3-dehydroadipyl-CoA + Acetyl-CoA | cytosol | 2.3.1.223 | (WP_030830751.1 and WP_030896630.1) or (WP_030830751.1 and WP_078906152.1) | -
DHACOAH: 2,3-dehydroadipyl-CoA hydratase | 2,3-dehydroadipyl-CoA + H2O <=> (3S)-3-Hydroxyadipyl-CoA | cytosol | 4.2.1.17 | WP_030824253.1 or WP_030830748.1 | -
HADPCOADH3: 3-hydroxyadipyl-CoA dehydrogenase (NAD+) | (3S)-3-Hydroxyadipyl-CoA + Nicotinamide adenine dinucleotide <=> H+ + Nicotinamide adenine dinucleotide - reduced + 3-Oxoadipyl-CoA | cytosol | 1.1.1.35 | - | -
ALDD3y: Aldehyde dehydrogenase (propanal, NADP) | H2O + Nicotinamide adenine dinucleotide phosphate + Propanal => 2 H+ + Nicotinamide adenine dinucleotide phosphate - reduced + Propionate (n-C3:0) | cytosol | - | WP_030901753.1 | -
PPAKr: Propionate kinase | ADP + Propanoyl phosphate <=> ATP + Propionate (n-C3:0) | cytosol | 2.7.2.15 | WP_030823425.1 or WP_030896437.1 | -
ALDD4: Aldehyde dehydrogenase (butanal, NAD) | Butanal + H2O + Nicotinamide adenine dinucleotide => Butyrate (n-C4:0) + 2 H+ + Nicotinamide adenine dinucleotide - reduced | cytosol | - | JOF58_RS24680 [WP_030661561_1] or WP_030817548.1 | -
ALLTAMH: Allantoate amidohydrolase | Allantoate + 2 H+ + 2 H2O => CO2 + 2 Ammonium + (-)-Ureidoglycolate | cytosol | 3.5.3.9 | WP_030898221.1 | -
ARAI: L-arabinose isomerase | L-Arabinose <=> L-Ribulose | cytosol | 5.3.1.4 | - | -
RBK_L1: L-ribulokinase (L-ribulose) | ATP + L-Ribulose => ADP + H+ + L-Ribulose 5-phosphate | cytosol | 2.7.1.16 | - | -
RBP4E: L-ribulose-phosphate 4-epimerase | L-Ribulose 5-phosphate <=> D-Xylulose 5-phosphate | cytosol | 5.1.3.4 | WP_030896261.1 | -
ARGDr: Arginine deiminase | L-Arginine + H2O => L-Citrulline + Ammonium | cytosol | 3.5.3.6 | WP_030824092.1 or WP_030899179.1 | -
BGLA1: 6-phospho-beta-glucosidase | H2O + 6pgg c => D-Glucose 6-phosphate + D-Glucose | cytosol | - | WP_030818937.1 or WP_030894619.1 | -
CDGUNPD: 3,5-cyclic-nucleotide phosphodiesterase | H2O + Cyclic diguanosine monophosphate => H+ + 5-Phosphoguanylyl(3->5)guanosine | cytosol | - | WP_030829003.1 or WP_030896574.1 or WP_030897637.1 or WP_037942613.1 or WP_045937353.1 or WP_051785074.1 or WP_078848170.1 | -
CYTDH: Cytidine hydrolase | Cytidine + H2O => Cytosine + D-Ribose | cytosol | 3.2.2.8 | WP_078905930.1 | -
RBK: Ribokinase | ATP + D-Ribose => ADP + H+ + Alpha-D-Ribose 5-phosphate | cytosol | 2.7.1.15 | WP_030819294.1 or WP_051785511.1 | -
DDGLK: 2-dehydro-3-deoxygluconokinase | 2-Dehydro-3-deoxy-D-gluconate + ATP => 2-Dehydro-3-deoxy-D-gluconate 6-phosphate + ADP + H+ | cytosol | 2.7.1.45 | WP_045937039.1 | -
DTARTD: D(-)-tartrate dehydratase | D-tartrate => H2O + Oxaloacetate | cytosol | 4.2.1.81 | WP_030829712.1 | -
MCITS: 2-methylcitrate synthase | H2O + Oxaloacetate + Propanoyl-CoA => 2-Methylcitrate + Coenzyme A + H+ | cytosol | 2.3.3.5 | WP_030821377.1 | -
FORCT: Formyl-CoA Transferase | Formyl-CoA + Oxalate <=> Formate + Oxalyl-CoA | cytosol | 2.8.3.16 | WP_030901961.1 or WP_078906090.1 | -
FRUK: Fructose-1-phosphate kinase | ATP + D-Fructose 1-phosphate => ADP + D-Fructose 1,6-bisphosphate + H+ | cytosol | 2.7.1.56 | WP_030823410.1 | -
GALS3: A-galactosidase (melibiose) | H2O + Melibiose => D-Galactose + D-Glucose | cytosol | 3.2.1.22 | WP_078905887.1 | -
GALKr: Galactokinase | ATP + D-Galactose <=> ADP + Alpha-D-Galactose 1-phosphate + H+ | cytosol | 2.7.1.6 | WP_030902231.1 or WP_078905926.1 | -
GLTPD: Galactitol-1-phosphate dehydrogenase | Galactitol 1-phosphate + Nicotinamide adenine dinucleotide <=> H+ + Nicotinamide adenine dinucleotide - reduced + D-Tagatose 6-phosphate | cytosol | 1.1.1.251, 1.1.1. | WP_030895429.1 | -
PFK_2: Phosphofructokinase | ATP + D-Tagatose 6-phosphate => ADP + H+ + D-Tagatose 1,6-biphosphate | cytosol | 2.7.1.56 | WP_030823410.1 | -
TGBPA: Tagatose-bisphosphate aldolase | D-Tagatose 1,6-biphosphate <=> Dihydroxyacetone phosphate + Glyceraldehyde 3-phosphate | cytosol | 4.1.2.40 | - | -
RMPA: Rhamnulose-1-phosphate aldolase | L-Rhamnulose 1-phosphate <=> Dihydroxyacetone phosphate + L-Lactaldehyde | cytosol | 4.1.2.19 | - | -
LCADi: Lactaldehyde dehydrogenase | H2O + L-Lactaldehyde + Nicotinamide adenine dinucleotide => 2 H+ + L-Lactate + Nicotinamide adenine dinucleotide - reduced | cytosol | 1.2.1.22 | JOF58_RS24680 [WP_030661561_1] or WP_030817548.1 or WP_030829641.1 or WP_030901303.1 or WP_030901753.1 or WP_030902471.1 | -
GNK: Gluconokinase | ATP + D-Gluconate => 6-Phospho-D-gluconate + ADP + H+ | cytosol | 2.7.1.12 | WP_030896902.1 or WP_078905935.1 | -
HEX7: Hexokinase (D-fructose:ATP) | ATP + D-Fructose => ADP + D-Fructose 6-phosphate + H+ | cytosol | 2.7.1.4 | WP_030831268.1 | -
HPYRI: Hydroxypyruvate isomerase | Hydroxypyruvate <=> 2-Hydroxy-3-oxopropanoate | cytosol | 5.3.1.22 | JOF58_RS31340 [WP_030656704_1] | -
TRSARr: Tartronate semialdehyde reductase | 2-Hydroxy-3-oxopropanoate + H+ + Nicotinamide adenine dinucleotide - reduced <=> (R)-Glycerate + Nicotinamide adenine dinucleotide | cytosol | 1.1.1.60 | WP_030822346.1 | -
HPYRRx: Hydroxypyruvate reductase (NADH) | H+ + Hydroxypyruvate + Nicotinamide adenine dinucleotide - reduced => (R)-Glycerate + Nicotinamide adenine dinucleotide | cytosol | 1.1.1.81 | WP_030826488.1 | -
HPYRRy: Hydroxypyruvate reductase (NADPH) | H+ + Hydroxypyruvate + Nicotinamide adenine dinucleotide phosphate - reduced => (R)-Glycerate + Nicotinamide adenine dinucleotide phosphate | cytosol | 1.1.1.81 | WP_030826488.1 | -
INOSR: Ketoinositol reductase | Myo-Inositol + Nicotinamide adenine dinucleotide phosphate <=> H+ + Nicotinamide adenine dinucleotide phosphate - reduced + 2-Inosose | cytosol | - | WP_030897088.1 | -
LACZpp: B-galactosidase | H2O + Lactose => D-Galactose + D-Glucose | periplasm | 3.2.1.23 | WP_030896505.1 | -
MALDDH: Malate decarboxylating oxidoreductase (decarboxylating) | D-Malate + Nicotinamide adenine dinucleotide => CO2 + Nicotinamide adenine dinucleotide - reduced + Pyruvate | cytosol | 1.1.1.83 | WP_030897152.1 | -
MMM: Methylmalonyl-CoA mutase | Succinyl-CoA => (S)-Methylmalonyl-CoA | cytosol | - | WP_030825489.1 | -
MME: Methylmalonyl-CoA epimerase | (R)-Methylmalonyl-CoA <=> (S)-Methylmalonyl-CoA | cytosol | 5.1.99.1 | mce [WP_030030807_1] or WP_030825723.1 | -
MMM2: Methylmalonyl-CoA mutase | Succinyl-CoA => (R)-Methylmalonyl-CoA | cytosol | 5.4.99.2 | WP_030825489.1 or (icmB [WP_030659469_1] and WP_030822782.1) or (WP_030824036.1 and WP_030897186.1) | -
PGLYCP: Phosphoglycolate phosphatase | 2-Phosphoglycolate + H2O => Glycolate + Phosphate | cytosol | 3.1.3.18 | WP_030833349.1 or WP_030901854.1 or WP_037847229.1 | -
GLYCTO2: Glycolate oxidase | Glycolate + Ubiquinone-8 => Glyoxylate + Ubiquinol-8 | cytosol | - | WP_030825304.1 | -
GLYCTO3: Glycolate oxidase | Glycolate + Menaquinone 8 => Glyoxylate + Menaquinol 8 | cytosol | - | WP_030825304.1 | -
GLYCTO4: Glycolate oxidase | 2-Demethylmenaquinone 8 + Glycolate => 2-Demethylmenaquinol 8 + Glyoxylate | cytosol | - | WP_030825304.1 | -
PMANM: Phosphomannomutase | D-Mannose 1-phosphate <=> D-Mannose 6-phosphate | cytosol | 5.4.2.8 | WP_030820421.1 or WP_030825920.1 or WP_030896155.1 | -
MN6PP: Mannose 6-phosphate phosphatase | H2O + D-Mannose 6-phosphate => D-Mannose + Phosphate | cytosol | - | WP_030901358.1 | -
HEX4: Hexokinase (D-mannose:ATP) | ATP + D-Mannose => ADP + H+ + D-Mannose 6-phosphate | cytosol | 2.7.1.7 | - | -
PPM2: Phosphopentomutase 2 (deoxyribose) | 2-Deoxy-D-ribose 1-phosphate <=> 2-Deoxy-D-ribose 5-phosphate | cytosol | 5.4.2.7 | - | -
DRPA: Deoxyribose-phosphate aldolase | 2-Deoxy-D-ribose 5-phosphate => Acetaldehyde + Glyceraldehyde 3-phosphate | cytosol | 4.1.2.4 | WP_030822870.1 | -
ALDD2x: Aldehyde dehydrogenase (acetaldehyde, NAD) | Acetaldehyde + H2O + Nicotinamide adenine dinucleotide => Acetate + 2 H+ + Nicotinamide adenine dinucleotide - reduced | cytosol | 1.2.1.5 | JOF58_RS24680 [WP_030661561_1] or WP_030817548.1 or WP_030829641.1 or WP_030901303.1 or WP_030901753.1 or (WP_030829641.1 and WP_030894875.1) | -
ALDD2y: Aldehyde dehydrogenase (acetaldehyde, NADP) | Acetaldehyde + H2O + Nicotinamide adenine dinucleotide phosphate => Acetate + 2 H+ + Nicotinamide adenine dinucleotide phosphate - reduced | cytosol | 1.2.1.5 | WP_030901753.1 | -
PTA2: Phosphate acetyltransferase | Phosphate + Propanoyl-CoA => Coenzyme A + Propanoyl phosphate | cytosol | 2.3.1.8 | WP_030896435.1 | -
RMI: L-rhamnose isomerase | L-Rhamnose <=> L-Rhamnulose | cytosol | 5.3.1.14 | WP_030821092.1 | -
RMK: Rhamnulokinase | ATP + L-Rhamnulose => ADP + H+ + L-Rhamnulose 1-phosphate | cytosol | 2.7.1.5 | WP_030821098.1 | -
TAUDO: Taurine dioxygenase | 2-Oxoglutarate + O2 + Taurine => Aminoacetaldehyde + CO2 + H+ + Sulfite + Succinate | cytosol | 1.14.11.17 | WP_030897187.1 | -
UDPG4E: UDPglucose 4-epimerase | UDPglucose <=> UDPgalactose | cytosol | 5.1.3.2 | WP_030819243.1 or WP_030827519.1 or WP_030832583.1 or WP_030832674.1 or WP_030833458.1 or WP_030894154.1 or WP_030895858.1 | -
URIH: Uridine hydrolase | H2O + Uridine => D-Ribose + Uracil | cytosol | 3.2.2.3 | WP_078905930.1 | -
VOR3b: 3-methyl-2-oxopentanoate dehydrogenase (ferredoxin) | (S)-3-Methyl-2-oxopentanoate + Coenzyme A + Ferredoxin (oxidized form 4:2) <=> CO2 + H+ + 2-Methylbutanoyl-CoA + Ferredoxin (reduced form 4:2) | cytosol | - | - | -
XYLI1: Xylose isomerase | D-Xylose <=> D-Xylulose | cytosol | 5.3.1.5 | - | -
XYLK: Xylulokinase | ATP + D-Xylulose => ADP + H+ + D-Xylulose 5-phosphate | cytosol | 2.7.1.17 | WP_030819401.1 | -
GGGABADr: Gamma-glutamyl-gamma aminobutyric acid dehydrogenase | Gamma-glutamyl-gamma-butyraldehyde + H2O + Nicotinamide adenine dinucleotide phosphate <=> Gamma-glutamyl-gamma aminobutyric acid + 2 H+ + Nicotinamide adenine dinucleotide phosphate - reduced | cytosol | 1.2.1.- | WP_030901303.1 | -
GGGABAH: Gamma-glutamyl-gamma-aminobutyric acid hydrolase | Gamma-glutamyl-gamma aminobutyric acid + H2O => 4-Aminobutanoate + L-Glutamate | cytosol | 3.5.1.94 | - | -
GGPTRCS: Gamma glutamyl putrescine synthase | ATP + L-Glutamate + Putrescine => ADP + Gamma-glutamyl-putrescine + H+ + Phosphate | cytosol | 6.3.1.11 | - | -
GGPTRCO: Gamma glutamyl putrescine oxidase | Gamma-glutamyl-putrescine + H2O + O2 => Gamma-glutamyl-gamma-butyraldehyde + Hydrogen peroxide + Ammonium | cytosol | - | WP_030823359.1 or WP_030823858.1 or WP_030834043.1 | -

Genes: WP_030825091.1, WP_078905757.1, WP_030821285.1, WP_030818937.1, WP_030894619.1, WP_030902207.1, WP_030823413.1, WP_030902471.1, WP_030902760.1, JOF58_RS24680, WP_030817548.1, WP_030829641.1, WP_030901303.1, WP_030901753.1, WP_030894875.1, WP_030898221.1, WP_078848323.1, WP_030824092.1, WP_030899179.1, WP_030829003.1, WP_030896574.1, WP_030897637.1, WP_037942613.1, WP_045937353.1, WP_051785074.1, WP_078848170.1, WP_078905930.1, WP_045937039.1, WP_030824253.1, WP_030830748.1, WP_030822870.1, WP_030829712.1, WP_030901961.1, WP_078906090.1, WP_030823410.1, WP_030894843.1, WP_030818451.1, WP_030829336.1, WP_030902231.1, WP_078905926.1, WP_078905887.1, WP_030823359.1, WP_030823858.1, WP_030834043.1, WP_030895429.1, WP_030825304.1, WP_030825094.1, WP_030897428.1, WP_030896902.1, WP_078905935.1, WP_030831268.1, JOF58_RS31340, WP_030826488.1, WP_030897088.1, WP_030896505.1, WP_030897152.1, WP_030820421.1, WP_030834135.1, WP_030832845.1, WP_045936444.1, WP_030821377.1, mce, WP_030825723.1, WP_030825489.1, icmB, WP_030822782.1, WP_030824036.1, WP_030897186.1, WP_030901358.1, WP_030826712.1, WP_030830751.1, WP_030896630.1, WP_078906152.1, paaD, WP_030817164.1, WP_030817166.1, WP_030894062.1, WP_030900428.1, WP_030832123.1, WP_030895492.1, WP_030833349.1, WP_030901854.1, WP_037847229.1, WP_030665194.1, WP_030818739.1, WP_030825920.1, WP_030896155.1, WP_030823425.1, WP_030896437.1, WP_030896435.1, WP_030819294.1, WP_051785511.1, WP_030896261.1, WP_030821092.1, WP_030821098.1, WP_030897187.1, WP_030902174.1, WP_030822346.1, WP_030819243.1, WP_030827519.1, WP_030832583.1, WP_030832674.1, WP_030833458.1, WP_030894154.1, WP_030895858.1, WP_030819401.1